A KEGG organism pathway
Organism: Blautia pseudococcoides (Prokaryotes > Bacteria > Clostridia > Blautia)
Projected from a reference pathway through KEGG orthologs, so not all of it need apply to this organism.

Reaction sequence 1:
Step 1: L-Serine => O-Acetyl-L-serine. L-Serine + Acetyl-CoA <=> O-Acetyl-L-serine + CoA (R00586, EC 2.3.1.30). Catalysed by serine O-acetyltransferase: A4V09_12585.
Step 2: O-Acetyl-L-serine + Hydrogen sulfide => L-Cysteine. O-Acetyl-L-serine + Hydrogen sulfide <=> L-Cysteine + Acetate (R00897, EC 2.5.1.47). Catalysed by cysteine synthase: A4V09_11440, A4V09_21485.

Further reactions:
3'-Phosphoadenylyl sulfate => Adenylyl sulfate. 3'-Phosphoadenylyl sulfate + H2O <=> Adenylyl sulfate + Orthophosphate (R00508, EC 3.1.3.7). Catalysed by bifunctional oligoribonuclease and PAP phosphatase NrnA: A4V09_11650.
Thiosulfate => Sulfite. Thiosulfate + Cyanide ion <=> Sulfite + Thiocyanate (R01931, EC 2.8.1.1). Catalysed by thiosulfate sulfurtransferase: A4V09_00245.
L-Homoserine => O-Succinyl-L-homoserine. Succinyl-CoA + L-Homoserine <=> CoA + O-Succinyl-L-homoserine (R01777, EC 2.3.1.46). Catalysed by homoserine O-succinyltransferase/O-acetyltransferase: A4V09_02960, A4V09_11165.

The pathway described above: Sulfur metabolism - Blautia pseudococcoides
KEGG pathway byl00920
Class: Metabolism > Energy metabolism

Modules complete in this genome:
Cysteine biosynthesis, serine => cysteine (M00021)
